L-histidine degradation into L-glutamate in Mycetocola tolaasinivorans

Class: Amino-acid degradation. Proteins placed by automatic annotation (unreviewed entries).

Sub-pathway: N-formimidoyl-L-glutamate from L-histidine
Step 1 of 3: histidine ammonia-lyase (EC 4.3.1.3). Genes: hutH (D9V32_02770, A0A3L7ACL3)
  L-histidine = trans-urocanate + NH4(+) [RHEA:21232]
Step 2 of 3: urocanate hydratase (EC 4.2.1.49). Genes: hutU (D9V32_02755, A0A3L7ACC6)
  4-imidazolone-5-propanoate = trans-urocanate + H2O [RHEA:13101]
Step 3 of 3: imidazolonepropionase (EC 3.5.2.7). Genes: hutI (D9V32_02760, A0A3L7AAH7)
  4-imidazolone-5-propanoate + H2O = N-formimidoyl-L-glutamate [RHEA:23660]
